Organism: Homo sapiens

Predicted complexes listed under this subunit:
1. CCSER1, [this subunit] [hu.MAP2]
2. C1orf115, [this subunit] [hu.MAP3]
3. C1orf115, BEX1, [this subunit] [hu.MAP3]
4. CCSER1, C1orf115, [this subunit] [hu.MAP3]
5. ZFC3H1, TBC1D1, CCSER1, [this subunit] [hu.MAP2]
6. ZFC3H1, SLBP, TBC1D1, CCSER1, [this subunit] [hu.MAP2]

Subunit: SMYD2